# Cyanoamino acid metabolism - Methylomonas sp. LW13
KEGG pathway metl00460
Organism: Methylomonas sp. LW13 (Prokaryotes > Bacteria > other Gammaproteobacteria > Methylomonas)
Genes are placed on KEGG's reference pathway by orthology. The organism may not use every step.
Class: Metabolism > Metabolism of other amino acids

Reactions
- alpha-Aminopropiononitrile => Alanine. alpha-Aminopropiononitrile + 2 H2O <=> Alanine + Ammonia (R03542, EC 3.5.5.1). Catalysed by nitrilase: U737_09335.
- gamma-Amino-gamma-cyanobutanoate => Glutamate. gamma-Amino-gamma-cyanobutanoate + 2 H2O <=> Glutamate + Ammonia (R01887, EC 3.5.5.1). Catalysed by nitrilase: U737_09335.
- Dhurrin => (S)-4-Hydroxymandelonitrile. Dhurrin + H2O <=> (S)-4-Hydroxymandelonitrile + beta-D-Glucose (R10035, EC 3.2.1.21). Catalysed by beta-glucosidase: U737_09445.
- Glycine <=> L-Serine. 5,10-Methylenetetrahydrofolate + Glycine + H2O <=> Tetrahydrofolate + L-Serine (R00945, EC 2.1.2.1). Catalysed by glycine hydroxymethyltransferase: U737_08930.
- Prunasin => Mandelonitrile. Prunasin + H2O <=> Mandelonitrile + D-Glucose (R02558, EC 3.2.1.21). Catalysed by beta-glucosidase: U737_09445.
- Amygdalin => Prunasin. Prunasin + D-Glucose <=> Amygdalin + H2O (R02985, EC 3.2.1.21). Catalysed by beta-glucosidase: U737_09445.
- Lotaustralin => (2R)-2-Hydroxy-2-methylbutanenitrile. Lotaustralin + H2O <=> (2R)-2-Hydroxy-2-methylbutanenitrile + beta-D-Glucose (R10039, EC 3.2.1.21). Catalysed by beta-glucosidase: U737_09445.
- Linamarin => Acetone cyanohydrin. Linamarin + H2O <=> Acetone cyanohydrin + beta-D-Glucose (R10040, EC 3.2.1.21). Catalysed by beta-glucosidase: U737_09445.
